Organism: Heliomicrobium gestii. Proteins placed by automatic annotation (unreviewed entries).

Member: glycerol-3-phosphate dehydrogenase [NAD(P)(+)] (EC 1.1.1.94); glycerol-3-phosphate dehydrogenase (NAD(+)) (EC 1.1.1.8). Genes: gpsA (GTO89_01845, A0A845LDZ9)
  sn-glycerol 3-phosphate + NAD(+) = dihydroxyacetone phosphate + NADH + H(+) [RHEA:11092]
  sn-glycerol 3-phosphate + NADP(+) = dihydroxyacetone phosphate + NADPH + H(+) [RHEA:11096]

Pathway: glycerophospholipid metabolism (membrane lipid metabolism) in Heliomicrobium gestii.
